Galactose metabolism in Planotetraspora silvatica

Class: Carbohydrate metabolism. Proteins placed by automatic annotation (unreviewed entries).

Member: galactokinase (EC 2.7.1.6). Genes: galK (Psi02_05080, A0A8J3UKQ8)
  alpha-D-galactose + ATP = alpha-D-galactose 1-phosphate + ADP + H(+) [RHEA:13553]
Member: UDP-glucose--hexose-1-phosphate uridylyltransferase (EC 2.7.7.12). Genes: galT (Psi02_58360, A0A8J3UQI1)
  alpha-D-galactose 1-phosphate + UDP-alpha-D-glucose = alpha-D-glucose 1-phosphate + UDP-alpha-D-galactose [RHEA:13989]
Member: UDP-glucose 4-epimerase (EC 5.1.3.2). Genes: galE (Psi02_36420, A0A8J3UK10)
  UDP-alpha-D-glucose = UDP-alpha-D-galactose [RHEA:22168]
